MapMan bin: Carbohydrate metabolism > plastidial glycolysis > phosphoglycerate kinase
Species: Lotus japonicus
Database: MapMan bin assignment (MapMan store resource 543)
Identifier: 3.12.5
Parent bin: Carbohydrate metabolism > plastidial glycolysis

Genes assigned to this bin (1):
- lotjagi3g1v0134200
